Nicotinate and nicotinamide metabolism - Capricornis sumatraensis (Sumatran serow)
KEGG pathway csum00760
Organism: Capricornis sumatraensis (Sumatran serow) (Eukaryotes > Animals > Mammals > Artiodactyla)
The steps and any description are KEGG's general ones. This genome's genes are matched to them by orthology.
Class: Metabolism > Metabolism of cofactors and vitamins

[NAD biosynthesis, aspartate => quinolinate => NAD (module M00115, partly present)]
1. L-Aspartate => Iminoaspartate. L-Aspartate + NAD+ <=> Iminoaspartate + NADH + H+ (R07410, EC 1.4.1.21). Catalysed by aspartate dehydrogenase: ASPDH (138096358). Alternatively: L-Aspartate + NADP+ <=> Iminoaspartate + NADPH + H+ (R07407, EC 1.4.1.21). Catalysed by aspartate dehydrogenase: ASPDH.
2. Iminoaspartate => Quinolinate. Reaction R04292. No gene is listed for this step.
3. Quinolinate => Nicotinate D-ribonucleotide. Nicotinate D-ribonucleotide + Diphosphate + CO2 <=> Quinolinate + 5-Phospho-alpha-D-ribose 1-diphosphate (R03348, EC 2.4.2.19). Catalysed by nicotinate-nucleotide pyrophosphorylase (carboxylating): QPRT (138075407).
4. Nicotinate D-ribonucleotide <=> Deamino-NAD+. ATP + Nicotinate D-ribonucleotide <=> Diphosphate + Deamino-NAD+ (R03005, EC 2.7.7.1, 2.7.7.18). Catalysed by nicotinamide mononucleotide adenylyltransferase: NMNAT3 (138083121), NMNAT1 (138090171), NMNAT2 (138090607).
5. Deamino-NAD+ => NAD+. ATP + Deamino-NAD+ + L-Glutamine + H2O <=> AMP + Diphosphate + NAD+ + L-Glutamate (R00257, EC 6.3.5.1). Catalysed by NAD+ synthase (glutamine-hydrolysing): NADSYN1 (138083131).

[Further reactions]
* Nicotinate D-ribonucleotide <=> Nicotinate. Nicotinate D-ribonucleotide + Diphosphate + ADP + Orthophosphate <=> Nicotinate + 5-Phospho-alpha-D-ribose 1-diphosphate + ATP + H2O + H+ (R01724, EC 6.3.4.21). Catalysed by nicotinate phosphoribosyltransferase: NAPRT (138088471).
* Nicotinate D-ribonucleotide => Nicotinate D-ribonucleoside. Nicotinate D-ribonucleotide + H2O <=> Nicotinate D-ribonucleoside + Orthophosphate (R03346, EC 3.1.3.5). Catalysed by 5'-nucleotidase: NT5C2 (138070419), NT5C1A (138074185), NT5DC4 (138075117), NT5C1B (138079044), NT5M (138084347), NT5C (138084479); 5'-nucleotidase: NT5E (138089491).
* Nicotinate D-ribonucleoside <=> Nicotinate. Nicotinate D-ribonucleoside + Orthophosphate <=> Nicotinate + alpha-D-Ribose 1-phosphate + H+ (R02295, EC 2.4.2.1). Catalysed by purine-nucleoside phosphorylase: 138073128, PNP (138073215).
* Nicotinate D-ribonucleoside => Nicotinate D-ribonucleotide. Nicotinate D-ribonucleotide + ADP <=> Nicotinate D-ribonucleoside + ATP (R03347, EC 2.7.1.173). Catalysed by nicotinamide/nicotinate riboside kinase: NMRK1 (138080983), NMRK2 (138086375).
* Deamino-NAD+ => Nicotinate D-ribonucleotide. Deamino-NAD+ + H2O <=> AMP + Nicotinate D-ribonucleotide (R03004, EC 3.6.1.22, 3.6.1.9). Catalysed by ectonucleotide pyrophosphatase/phosphodiesterase family member 1/3: ENPP3 (138089614), ENPP1 (138089866); NAD+ diphosphatase: NUDT12 (138085680), NUDT13 (138087227).
* NAD+ => Nicotinamide. NAD+ + H2O <=> Nicotinamide + ADP-ribose (R00102, EC 3.2.2.6). Catalysed by ADP-ribosyl cyclase 1: CD38 (138082009), 138089306; ADP-ribosyl cyclase 2: BST1 (138081881); NAD(+) hydrolase SARM1: SARM1 (138083101).
* Nicotinamide => 1-Methylnicotinamide. S-Adenosyl-L-methionine + Nicotinamide + H+ <=> S-Adenosyl-L-homocysteine + 1-Methylnicotinamide (R01269, EC 2.1.1.1). Catalysed by nicotinamide N-methyltransferase: 138092391.
* NAD+ => Nicotinamide D-ribonucleotide. NAD+ + H2O <=> AMP + Nicotinamide D-ribonucleotide (R00103, EC 3.6.1.22, 3.6.1.9). Catalysed by ectonucleotide pyrophosphatase/phosphodiesterase family member 1/3: ENPP3, ENPP1; NAD+ diphosphatase: NUDT12, NUDT13.
* Nicotinamide D-ribonucleotide <=> NAD+. ATP + Nicotinamide D-ribonucleotide <=> Diphosphate + NAD+ (R00137, EC 2.7.7.1, 2.7.7.18). Catalysed by nicotinamide mononucleotide adenylyltransferase: NMNAT3, NMNAT1, NMNAT2.
* NAD+ => NADP+. ATP + NAD+ <=> ADP + NADP+ (R00104, EC 2.7.1.23). Catalysed by NAD+ kinase: NADK (138090382), NADK2 (138094359).
* NADP+ => Nicotinamide. NADP+ + Nicotinate <=> Nicotinamide + Nicotinic acid adenine dinucleotide phosphate (R00119, EC 2.4.99.20). Catalysed by ADP-ribosyl cyclase 1: CD38, 138089306; ADP-ribosyl cyclase 2: BST1.
* NAD+ => Nicotinamide. NAD+ + Histone N6-acetyl-L-lysine + H2O <=> Nicotinamide + Histone-L-lysine + O-Acetyl-ADP-ribose + H+ (R10633, EC 2.3.1.286). Catalysed by NAD-dependent protein deacetylase sirtuin 1: SIRT1 (138087366); NAD-dependent protein deacetylase sirtuin 2: SIRT2 (138095925); NAD-dependent protein deacetylase sirtuin 3: SIRT3 (138083145); NAD-dependent protein deacetylase/lipoamidase sirtuin 4: SIRT4 (138093888); NAD-dependent protein deacetylase sirtuin 5: SIRT5 (138069360); NAD-dependent protein deacetylase sirtuin 6: SIRT6 (138085869); NAD-dependent protein deacetylase sirtuin 7: SIRT7 (138083877).
* NAD+ => Nicotinamide. NAD+ + Protein N6-acetyl-L-lysine + H2O <=> Nicotinamide + Protein lysine + O-Acetyl-ADP-ribose + H+ (R10634, EC 2.3.1.286). Catalysed by NAD-dependent protein deacetylase sirtuin 1: SIRT1; NAD-dependent protein deacetylase sirtuin 2: SIRT2; NAD-dependent protein deacetylase sirtuin 3: SIRT3; NAD-dependent protein deacetylase/lipoamidase sirtuin 4: SIRT4; NAD-dependent protein deacetylase sirtuin 5: SIRT5; NAD-dependent protein deacetylase sirtuin 6: SIRT6; NAD-dependent protein deacetylase sirtuin 7: SIRT7.
* NAD+ <=> NADP+. NADPH + NAD+ + H+ <=> NADP+ + NADH + H+ (R13176, EC 7.1.1.1). Catalysed by proton-translocating NAD(P)+ transhydrogenase: NNT (138094353).
* Nicotinamide D-ribonucleotide <=> Nicotinamide. Nicotinamide D-ribonucleotide + Diphosphate <=> Nicotinamide + 5-Phospho-alpha-D-ribose 1-diphosphate (R01271, EC 2.4.2.12). Catalysed by nicotinamide phosphoribosyltransferase: NAMPT (138079851).
* Nicotinamide D-ribonucleotide => Nicotinamide-beta-riboside. Nicotinamide D-ribonucleotide + H2O <=> Nicotinamide-beta-riboside + Orthophosphate (R02323, EC 3.1.3.5). Catalysed by 5'-nucleotidase: NT5C2, NT5C1A, NT5DC4, NT5C1B, NT5M, NT5C; 5'-nucleotidase: NT5E.
* Nicotinamide-beta-riboside <=> Nicotinamide. Nicotinamide-beta-riboside + Orthophosphate <=> Nicotinamide + alpha-D-Ribose 1-phosphate (R02294, EC 2.4.2.1). Catalysed by purine-nucleoside phosphorylase: 138073128, PNP.
* Nicotinamide-beta-riboside => Nicotinamide D-ribonucleotide. ATP + Nicotinamide-beta-riboside <=> ADP + Nicotinamide D-ribonucleotide (R02324, EC 2.7.1.22). Catalysed by nicotinamide/nicotinate riboside kinase: NMRK1, NMRK2.

[Modules complete in this genome]
* NAD biosynthesis, tryptophan => quinolinate => NAD (M00912)
